Organism: Mus musculus (translated from human by orthology)

Regulation collected from pathway and interaction resources:
1. Phosphorylation at Ser259 by Pim1 [PhosphoSite, SIGNOR; PMID 31730483]

Target: Nfatc1
Identifier: Q6P7T9